Homologous recombination
Organism: Bos taurus. WikiPathways WP186.
This pathway was inferred from Homo sapiens pathway WP186.gpml (WP186_r142015) with a 96.0% conversion rate.
Classified as: homologous recombination pathway of double-strand break repair

Homologous recombination, also known as general recombination, is a type of genetic recombination in which nucleotide sequences are exchanged between two similar or identical strands of DNA.

Source: Wikipedia

Proteins on this pathway have targeted assays available via the CPTAC Assay Portal

Interactions:
- Strand invasion leads to RAD54B

Also drawn, without a connecting line: ATM; RPA1; RAD51; BRCA2; RAD52

Genes and proteins (13): POLD3, RAD51, BRCA2, RPA1, NBN, RAD52, POLD4, ATM, RAD54B, MRE11, POLD1, POLD2, RAD50

Diagram labels: Damaged chromatid; Sister chromatid; Pol-delta
References:
- Bruce Alberts et al. (2002) Molecular Biology of the Cell, 4th edition http://www.ncbi.nlm.nih.gov/bookshelf/br.fcgi?book=mboc4&part=A747#A845. ISBN 0-8153-3577-6